A KEGG organism pathway
Organism: Flagellatimonas centrodinii (Prokaryotes > Bacteria > other Gammaproteobacteria > Flagellatimonas)
The steps and any description are KEGG's general ones. This genome's genes are matched to them by orthology.

## Reaction sequence 1
1. L-Aspartate => 4-Phospho-L-aspartate. ATP + L-Aspartate <=> ADP + 4-Phospho-L-aspartate (R00480, EC 2.7.2.4). Catalysed by aspartate kinase: JN531_009925.
2. 4-Phospho-L-aspartate => L-Aspartate 4-semialdehyde. L-Aspartate 4-semialdehyde + Orthophosphate + NADP+ <=> 4-Phospho-L-aspartate + NADPH + H+ (R02291, EC 1.2.1.11). Catalysed by aspartate-semialdehyde dehydrogenase: JN531_014895, asd (JN531_014900).
3. L-Aspartate 4-semialdehyde <=> L-Homoserine. L-Homoserine + NAD+ <=> L-Aspartate 4-semialdehyde + NADH + H+ (R01773, EC 1.1.1.3). Catalysed by homoserine dehydrogenase: JN531_013690. Alternatively: L-Homoserine + NADP+ <=> L-Aspartate 4-semialdehyde + NADPH + H+ (R01775, EC 1.1.1.3). Catalysed by homoserine dehydrogenase: JN531_013690.
4. L-Homoserine => O-Phospho-L-homoserine. ATP + L-Homoserine <=> ADP + O-Phospho-L-homoserine (R01771, EC 2.7.1.39). Catalysed by homoserine kinase type II: JN531_007800.
5. O-Phospho-L-homoserine => L-Threonine. O-Phospho-L-homoserine + H2O <=> L-Threonine + Orthophosphate (R01466, EC 4.2.3.1). Catalysed by threonine synthase: thrC (JN531_013695).

## Reaction sequence 2
1. Glycine + Lipoylprotein <=> [Protein]-S8-aminomethyldihydrolipoyllysine + CO2 (R03425, EC 1.4.4.2). Catalysed by glycine cleavage system P protein (glycine dehydrogenase) subunit 1: gcvPA (JN531_010080); glycine cleavage system P protein (glycine dehydrogenase) subunit 2: gcvPB (JN531_010090).
2. [Protein]-S8-aminomethyldihydrolipoyllysine + Tetrahydrofolate <=> Dihydrolipoylprotein + 5,10-Methylenetetrahydrofolate + Ammonia (R04125, EC 2.1.2.10). Catalysed by glycine cleavage system T protein (aminomethyltransferase): gcvT (JN531_010070).
3. Dihydrolipoylprotein => Lipoylprotein. Dihydrolipoylprotein + NAD+ <=> Lipoylprotein + NADH + H+ (R03815, EC 1.8.1.4). Catalysed by dihydrolipoyl dehydrogenase: lpdA (JN531_015460).
4. From the substrate of step 2: Glycine + Tetrahydrofolate => Ammonia + 5,10-Methylenetetrahydrofolate. Glycine + Tetrahydrofolate + NAD+ <=> 5,10-Methylenetetrahydrofolate + Ammonia + CO2 + NADH + H+ (R01221, EC 1.4.1.27). Catalysed by glycine cleavage system P protein (glycine dehydrogenase) subunit 1: gcvPA; glycine cleavage system P protein (glycine dehydrogenase) subunit 2: gcvPB; dihydrolipoyl dehydrogenase: lpdA; glycine cleavage system T protein (aminomethyltransferase): gcvT; glycine cleavage system H protein: gcvH (JN531_010075).

## Reaction sequence 3 (genes listed for only part of it)
1. 3-Phospho-D-glycerate <=> 3-Phosphonooxypyruvate. 3-Phospho-D-glycerate + NAD+ <=> 3-Phosphonooxypyruvate + NADH + H+ (R01513, EC 1.1.1.95). Catalysed by D-3-phosphoglycerate dehydrogenase / 2-oxoglutarate reductase: JN531_015280.
2. 3-Phosphonooxypyruvate <=> O-Phospho-L-serine. O-Phospho-L-serine + 2-Oxoglutarate <=> 3-Phosphonooxypyruvate + L-Glutamate (R04173, EC 2.6.1.52). Catalysed by phosphoserine aminotransferase: serC (JN531_015285).
3. O-Phospho-L-serine => L-Serine. Reaction R00582. No gene is listed for this step.

## Further reactions
Glycine <=> L-Serine. 5,10-Methylenetetrahydrofolate + Glycine + H2O <=> Tetrahydrofolate + L-Serine (R00945, EC 2.1.2.1). Catalysed by glycine hydroxymethyltransferase: JN531_013910.
L-Serine => Pyruvate. L-Serine <=> Pyruvate + Ammonia (R00220, EC 4.3.1.19). Catalysed by threonine dehydratase: ilvA (JN531_010315).
Aminoacetone => Methylglyoxal. Aminoacetone + H2O + Oxygen <=> Methylglyoxal + Ammonia + Hydrogen peroxide (R02529, EC 1.4.3.4). Catalysed by monoamine oxidase: JN531_006880.
Glycine <=> Glyoxylate. Glycine + 2-Oxoglutarate <=> Glyoxylate + L-Glutamate (R00372, EC 2.6.1.44). Catalysed by alanine-glyoxylate transaminase / serine-glyoxylate transaminase / serine-pyruvate transaminase: JN531_015320.
L-Allothreonine => L-2-Amino-3-oxobutanoic acid. L-Allothreonine + NADP+ <=> L-2-Amino-3-oxobutanoic acid + NADPH + H+ (R10851, EC 1.1.1.381). Catalysed by 3-hydroxy acid dehydrogenase / malonic semialdehyde reductase: JN531_008515.
L-Threonine => 2-Oxobutanoate. L-Threonine <=> 2-Oxobutanoate + Ammonia (R00996, EC 4.3.1.19). Catalysed by threonine dehydratase: ilvA.
L-Serine <=> Hydroxypyruvate. L-Serine + Pyruvate <=> Hydroxypyruvate + L-Alanine (R00585, EC 2.6.1.51). Catalysed by alanine-glyoxylate transaminase / serine-glyoxylate transaminase / serine-pyruvate transaminase: JN531_015320.
L-Serine <=> Glycine. L-Serine + Glyoxylate <=> Hydroxypyruvate + Glycine (R00588, EC 2.6.1.45). Catalysed by alanine-glyoxylate transaminase / serine-glyoxylate transaminase / serine-pyruvate transaminase: JN531_015320.
L-Serine => Phosphatidylserine. CDP-diacylglycerol + L-Serine <=> CMP + Phosphatidylserine (R01800, EC 2.7.8.8). Catalysed by CDP-diacylglycerol---serine O-phosphatidyltransferase: pssA (JN531_013430).
L-Serine => L-Tryptophan. L-Serine + Indoleglycerol phosphate <=> L-Tryptophan + D-Glyceraldehyde 3-phosphate + H2O (R02722, EC 4.2.1.20). Catalysed by tryptophan synthase alpha chain: trpA (JN531_014865); tryptophan synthase beta chain: trpB (JN531_014870).
2-Phospho-D-glycerate <=> 3-Phospho-D-glycerate (R01518, EC 5.4.2.11). Catalysed by 2,3-bisphosphoglycerate-dependent phosphoglycerate mutase: gpmA (JN531_002540).

This pathway is Glycine, serine and threonine metabolism - Flagellatimonas centrodinii.
KEGG pathway fce00260
Class: Metabolism > Amino acid metabolism

Serine is derived from 3-phospho-D-glycerate, an intermediate of glycolysis, and glycine is derived from serine. Threonine is an essential amino acid, which animals cannot synthesize. In bacteria and plants, threonine is derived from aspartate.

## Modules complete in this genome
Threonine biosynthesis, aspartate => homoserine => threonine (M00018)
Glycine cleavage system (M00621)
